UMP biosynthesis via de novo pathway in Camelimonas lactis

Class: Pyrimidine metabolism. Proteins placed by automatic annotation (unreviewed entries).

Sub-pathway: (S)-dihydroorotate from bicarbonate
Step 1 of 3: carbamoyl-phosphate synthase (glutamine-hydrolyzing) (EC 6.3.5.5); glutaminase (EC 3.5.1.2). Genes: carA (EV666_106119, A0A4R2GT95)
  hydrogencarbonate + L-glutamine + 2 ATP + H2O = carbamoyl phosphate + L-glutamate + 2 ADP + phosphate + 2 H(+) [RHEA:18633]
  L-glutamine + H2O = L-glutamate + NH4(+) [RHEA:15889]
Step 1 of 3: carbamoyl-phosphate synthase (glutamine-hydrolyzing) (EC 6.3.5.5); carbamoyl-phosphate synthase (ammonia) (EC 6.3.4.16). Genes: carB (EV666_106121, A0A4R2GT69)
  hydrogencarbonate + L-glutamine + 2 ATP + H2O = carbamoyl phosphate + L-glutamate + 2 ADP + phosphate + 2 H(+) [RHEA:18633]
  hydrogencarbonate + NH4(+) + 2 ATP = carbamoyl phosphate + 2 ADP + phosphate + 2 H(+) [RHEA:18029]
Step 2 of 3: aspartate carbamoyltransferase (EC 2.1.3.2). Genes: pyrB (EV666_105134, A0A4R2GTE7)
  carbamoyl phosphate + L-aspartate = N-carbamoyl-L-aspartate + phosphate + H(+) [RHEA:20013]

Sub-pathway: orotate from (S)-dihydroorotate (quinone route)
Step 1 of 1: dihydroorotate dehydrogenase (quinone) (EC 1.3.5.2). Genes: pyrD (EV666_112127, A0A4R2GPN8)
  (S)-dihydroorotate + a quinone = orotate + a quinol [RHEA:30187]

Sub-pathway: UMP from orotate
Step 1 of 2: orotate phosphoribosyltransferase (EC 2.4.2.10). Genes: pyrE (EV666_102316, A0A4V2RXS1)
  orotidine 5'-phosphate + diphosphate = orotate + 5-phospho-alpha-D-ribose 1-diphosphate [RHEA:10380]
Step 2 of 2: orotidine-5'-phosphate decarboxylase (EC 4.1.1.23). Genes: pyrF (EV666_103291, A0A4R2GVT4)
  orotidine 5'-phosphate + H(+) = UMP + CO2 [RHEA:11596]
